Fatty acid beta-oxidation in Staphylococcus piscifermentans

Class: Lipid metabolism. Proteins placed by automatic annotation (unreviewed entries).

Member: 3-hydroxyacyl-CoA dehydrogenase (EC 1.1.1.35). Genes: SPI02_03030 (A0A239TF74)
  a (3S)-3-hydroxyacyl-CoA + NAD(+) = a 3-oxoacyl-CoA + NADH + H(+) [RHEA:22432]
